AGORA2 Paraprevotella xylaniphila YIT 11841: Purine synthesis
Organism: Paraprevotella xylaniphila YIT 11841
12 reactions and 11 genes.
Reactions are grouped by the subsystem they have in other AGORA2 strains.

- N6-(1,2-Dicarboxyethyl)-AMP ⇌ AMP + Fumarate in the cytoplasm. adenylsuccinate lyase (EC 4.3.2.2), encoded by 762982.3.peg.911.
- (S)-2-[5-Amino-1-(5-phospho-D-ribosyl)imidazole-4-carboxamido]succinate ⇌ 5-Amino-1-(5-Phospho-D-ribosyl)imidazole-4-carboxamide + Fumarate in the cytoplasm. adenylosuccinate lyase (EC 4.3.2.2), encoded by 762982.3.peg.911.
- 10-Formyltetrahydrofolate + 5-Amino-1-(5-Phospho-D-ribosyl)imidazole-4-carboxamide ⇌ 5-Formamido-1-(5-phospho-D-ribosyl)imidazole-4-carboxamide + 5,6,7,8-Tetrahydrofolate in the cytoplasm. Phosphoribosylaminoimidazolecarboxamide Formyltransferase (EC 2.1.2.3), encoded by 762982.3.2757_12.peg.
- H2O + IMP ⇌ 5-Formamido-1-(5-phospho-D-ribosyl)imidazole-4-carboxamide in the cytoplasm. IMP Cyclohydrolase (EC 2.1.2.3, 3.5.4.10), encoded by 762982.3.2757_12.peg.
- L-glutamine + H2O + 5-Phospho-alpha-D-ribose 1-diphosphate → L-glutamate + Diphosphate + 5-Phospho-beta-D-ribosylamine in the cytoplasm. Glutamine Phosphoribosyldiphosphate Amidotransferase (EC 2.4.2.14), encoded by 762982.3.2708.peg or 762982.3.3003.peg.
- ATP + Glycine + 5-Phospho-beta-D-ribosylamine → ADP + N1-(5-Phospho-D-ribosyl)glycinamide + H+ + phosphate in the cytoplasm. phosphoribosylglycinamide synthetase (EC 6.3.4.13), encoded by 762982.3.1892.peg.
- 10-Formyltetrahydrofolate + N1-(5-Phospho-D-ribosyl)glycinamide → N2-Formyl-N1-(5-phospho-D-ribosyl)glycinamide + H+ + 5,6,7,8-Tetrahydrofolate in the cytoplasm. phosphoribosylglycinamide formyltransferase, irreversible (EC 2.1.2.2), encoded by 762982.3.582_4.peg.
- ATP + N2-Formyl-N1-(5-phospho-D-ribosyl)glycinamide + L-glutamine + H2O → ADP + 2-(Formamido)-N1-(5-phospho-D-ribosyl)acetamidine + L-glutamate + H+ + phosphate in the cytoplasm. Phosphoribosylformylglycinamidine Synthase (EC 6.3.5.3), encoded by 762982.3.1172_5_6.peg or 762982.3.1172_5_6.peg.
- ATP + 2-(Formamido)-N1-(5-phospho-D-ribosyl)acetamidine → ADP + 5-amino-1-(5-phospho-D-ribosyl)imidazole + 2 H+ + phosphate in the cytoplasm. phosphoribosylaminoimidazole synthase (EC 6.3.3.1), encoded by 762982.3.429_8.peg.
- 5-amino-1-(5-phospho-D-ribosyl)imidazole + ATP + Bicarbonate → 5-amino-1-(5-phospho-D-ribosyl)imidazole-4-carboxylate + ADP + H+ + phosphate in the cytoplasm. Phosphoribosylaminoimidazole carboxylase (EC 4.1.1.21), encoded by 762982.3.1372_22.peg.
- 5-amino-1-(5-phospho-D-ribosyl)imidazole-4-carboxylate + L-aspartate + ATP → (S)-2-[5-Amino-1-(5-phospho-D-ribosyl)imidazole-4-carboxamido]succinate + ADP + H+ + phosphate in the cytoplasm. phosphoribosylaminoimidazolesuccinocarboxamide synthase (EC 6.3.2.6), encoded by 762982.3.435_10.peg.
- ATP + Formate + N1-(5-Phospho-D-ribosyl)glycinamide → ADP + N2-Formyl-N1-(5-phospho-D-ribosyl)glycinamide + H+ + phosphate in the cytoplasm. GAR transformylase-T (EC 2.1.2.-), encoded by g.3278.peg.2916.